A KEGG organism pathway
Organism: Rattus norvegicus (rat) (Eukaryotes > Animals > Mammals > Rodents)
The steps and any description are KEGG's general ones. This genome's genes are matched to them by orthology.

[Interactions and regulation]
  Calcium cation activates Prkca/Prkcg/Prkcb.
  Acetylcholine activates Chrm2, Chrm4, Chrna7, Chrm3/Chrm1/Chrm5, Chrm5, Chrm3, Chrm1 and Chrna3 group (Chrna3, Chrnb4, Chrna7, Chrna4, Chrnb2, Chrna6).
  Chrm2 activates Gng3 group (Gng3, Gng4, Gng10, Gng12, Gnb1, Gng8, Gnai3, Gnai1, Gnb4, Gnao1, Gng7, Gnb3, Gng11, Gngt1, Gng13, Gng14, Gngt2, Gng5, Gng2, Gnai2, Gnb2, Gnb5, Gng5-ps3).
  Gng3 group inhibits Cacna1a/Cacna1b.
  Chrm4 activates Gng3 group.
  Chrm1 activates Gna11/Gnaq.
  Gna11/Gnaq activates Plcb1 group (Plcb1, Plcb4, Plcb3, Plcb2).
  Plcb1 group activates D-myo-Inositol 1,4,5-trisphosphate and Diacylglycerol.
  Diacylglycerol activates Prkca/Prkcg/Prkcb.
  D-myo-Inositol 1,4,5-trisphosphate activates Itpr1/Itpr3/Itpr2.
  Chrm3 activates Gna11/Gnaq.
  Chrm5 activates Gna11/Gnaq.
  Gng3 group activates Kcnj6/Kcnj3 and Pik3cg/Pik3r5/Pik3r6.
  Gng3 group inhibits Adcy6 group (Adcy6, Adcy8, Adcy9, Adcy1, Adcy4, Adcy3, Adcy5, Adcy2, Adcy7).
  Pik3cg/Pik3r5/Pik3r6 indirectly activates Kras/Nras/Hras.
  Kras/Nras/Hras indirectly activates Map2k1.
  Map2k1 activates Mapk1/Mapk3 by phosphorylation.
  Mapk1/Mapk3 activates Fos.
  Adcy6 group activates 3',5'-Cyclic AMP.
  3',5'-Cyclic AMP activates Prkaca/Prkacb.
  Prkaca/Prkacb activates Sodium cation/Calcium cation.
  Prkaca/Prkacb activates Adcy6 group.
  Prkaca/Prkacb indirectly activates Mapk1/Mapk3.
  Sodium cation/Calcium cation activates Camk2g group (Camk2g, Camk2b, Camk2d, Camk4, Camk2a) and Fyn.
  Fyn activates Pik3ca group (Pik3ca, Pik3r1, Pik3r2, Pik3cd, Pik3r3, Pik3cb).
  Pik3ca group activates Akt1/Akt2/Akt3 by phosphorylation.
  Akt1/Akt2/Akt3 activates Bcl2.
  Camk2g group indirectly activates Mapk1/Mapk3.
  Mapk1/Mapk3 indirectly activates Creb3l4 group (Creb3l4, Creb3l3, Creb3l1, Creb3l2, Creb5, Atf4, Creb1).
  Chrna3 group activates Jak2.
  Jak2 activates Pik3ca group.

[Genes]
  Chat (290567): choline O-acetyltransferase [K00623; EC 2.3.1.6]
  134484121: LOW QUALITY PROTEIN: phosphatidylinositol 4,5-bisphosphate 3-kinase catalytic subunit alpha isoform-like [K00922; EC 2.7.1.153]
  Pik3ca (170911): phosphatidylinositol 4,5-bisphosphate 3-kinase catalytic subunit alpha isoform [K00922; EC 2.7.1.153]
  Pik3cg (298947): phosphatidylinositol-4,5-bisphosphate 3-kinase catalytic subunit gamma isoform [K00922, K21289; EC 2.7.1.153, 2.7.1.153]
  Pik3cd (366508): phosphatidylinositol 4,5-bisphosphate 3-kinase catalytic subunit delta isoform [K00922; EC 2.7.1.153]
  Pik3cb (85243): phosphatidylinositol 4,5-bisphosphate 3-kinase catalytic subunit beta isoform [K00922; EC 2.7.1.153]
  Ache (83817): acetylcholinesterase precursor [K01049; EC 3.1.1.7]
  Bcl2 (24224): apoptosis regulator Bcl-2 [K02161]
  Pik3r1 (25513): phosphatidylinositol 3-kinase regulatory subunit alpha [K02649]
  Pik3r2 (29741): phosphatidylinositol 3-kinase regulatory subunit beta [K02649]
  Pik3r5 (497931): phosphoinositide 3-kinase regulatory subunit 5 [K02649, K21290]
  Pik3r3 (60664): phosphatidylinositol 3-kinase regulatory subunit gamma [K02649]
  Prkca (24680): protein kinase C alpha type [K02677; EC 2.7.11.13]
  Hras (293621): GTPase HRas [K02833]
  Hrasl1 (367858): GTPase HRas [K02833]
  Chrm1 (25229): muscarinic acetylcholine receptor M1 [K04129]
  Chrm2 (81645): muscarinic acetylcholine receptor M2 [K04130]
  Chrm3 (24260): muscarinic acetylcholine receptor M3 [K04131]
  Chrm4 (25111): muscarinic acetylcholine receptor M4 [K04132]
  Chrm5 (53949): muscarinic acetylcholine receptor M5 [K04133]
  Cacna1a (25398): voltage-dependent P/Q-type calcium channel subunit alpha-1A [K04344]
  Prkaca (25636): cAMP-dependent protein kinase catalytic subunit alpha [K04345; EC 2.7.11.11]
  Prkacb (293508): cAMP-dependent protein kinase catalytic subunit beta [K04345; EC 2.7.11.11]
  Gng12 (114120): guanine nucleotide-binding protein G(I)/G(S)/G(O) subunit gamma-12 [K04347]
  Gng14 (685513): putative guanine nucleotide-binding protein G(I)/G(S)/G(O) subunit gamma-14 [K04347]
  Map2k1 (170851): dual specificity mitogen-activated protein kinase kinase 1 [K04368; EC 2.7.12.2]
  Mapk1 (116590): mitogen-activated protein kinase 1 [K04371; EC 2.7.11.24]
  Mapk3 (50689): mitogen-activated protein kinase 3 [K04371; EC 2.7.11.24]
  Atf4 (79255): cyclic AMP-dependent transcription factor ATF-4 [K04374]
  Fos (314322): proto-oncogene c-Fos [K04379]
  Jak2 (24514): tyrosine-protein kinase JAK2 [K04447; EC 2.7.10.2]
  Akt1 (24185): RAC-alpha serine/threonine-protein kinase [K04456; EC 2.7.11.1]
  Akt2 (25233): RAC-beta serine/threonine-protein kinase [K04456; EC 2.7.11.1]
  Akt3 (29414): RAC-gamma serine/threonine-protein kinase [K04456; EC 2.7.11.1]
  Camk2g (171140): calcium/calmodulin-dependent protein kinase type II subunit gamma [K04515; EC 2.7.11.17]
  Camk2b (24245): calcium/calmodulin-dependent protein kinase type II subunit beta isoform 2 [K04515; EC 2.7.11.17]
  Camk2d (24246): calcium/calmodulin-dependent protein kinase type II subunit delta [K04515; EC 2.7.11.17]
  Camk2a (25400): calcium/calmodulin-dependent protein kinase type II subunit alpha [K04515; EC 2.7.11.17]
  Gnao1 (50664): guanine nucleotide-binding protein G(o) subunit alpha [K04534]
  Gnb1 (24400): guanine nucleotide-binding protein G(I)/G(S)/G(T) subunit beta-1 [K04536]
  Gnb2 (81667): guanine nucleotide-binding protein G(I)/G(S)/G(T) subunit beta-2 [K04537]
  Gnb4 (294962): guanine nucleotide-binding protein subunit beta-4 [K04538]
  Gnb5 (83579): guanine nucleotide-binding protein subunit beta-5 [K04539]
  Gng3 (114117): guanine nucleotide-binding protein G(I)/G(S)/G(O) subunit gamma-3 [K04540]
  Gng4 (114118): guanine nucleotide-binding protein G(I)/G(S)/G(O) subunit gamma-4 [K04541]
  Gng5-ps3 (108349548): guanine nucleotide-binding protein G(I)/G(S)/G(O) subunit gamma-5 [K04542]
  Gng5 (79218): guanine nucleotide-binding protein G(I)/G(S)/G(O) subunit gamma-5 [K04542]
  Gng7 (58979): guanine nucleotide-binding protein G(I)/G(S)/G(O) subunit gamma-7 [K04543]
  Gng8 (245986): guanine nucleotide-binding protein G(I)/G(S)/G(O) subunit gamma-8 [K04544]
  Gng10 (114119): guanine nucleotide-binding protein G(I)/G(S)/G(O) subunit gamma-10 [K04545]
  Gng11 (64199): guanine nucleotide-binding protein G(I)/G(S)/G(O) subunit gamma-11 [K04546]
  Gng13 (685451): guanine nucleotide-binding protein G(I)/G(S)/G(O) subunit gamma-13 [K04547]
  Gngt1 (680149): guanine nucleotide-binding protein G(T) subunit gamma-T1 [K04548]
  Gngt2 (690825): guanine nucleotide-binding protein G(I)/G(S)/G(O) subunit gamma-T2 [K04549]
  Gnai3 (25643): guanine nucleotide-binding protein G(i) subunit alpha [K04630]
  Gnai1 (25686): guanine nucleotide-binding protein G(i) subunit alpha-1 [K04630]
  Gnai2 (81664): guanine nucleotide-binding protein G(i) subunit alpha-2 [K04630]
  Gnaq (81666): guanine nucleotide-binding protein G(q) subunit alpha [K04634]
  Gna11 (81662): guanine nucleotide-binding protein subunit alpha-11 [K04635]
  Chrna3 (25101): nicotinic acetylcholine receptor alpha-3 [K04805]
  Chrna4 (25590): nicotinic acetylcholine receptor alpha-4 [K04806]
  Chrna6 (81721): nicotinic acetylcholine receptor alpha-6 [K04808]
  Chrna7 (25302): neuronal acetylcholine receptor subunit alpha-7 precursor [K04809]
  Chrnb2 (54239): nicotinic acetylcholine receptor beta-2 [K04813]
  Chrnb4 (25103): nicotinic acetylcholine receptor beta-4 [K04815]
  Cacna1b (257648): voltage-dependent N-type calcium channel subunit alpha-1B isoform 1 [K04849]
  Cacna1c (24239): voltage-dependent L-type calcium channel subunit alpha-1C [K04850]
  Cacna1d (29716): voltage-dependent L-type calcium channel subunit alpha-1D [K04851]
  Cacna1f (114493): voltage-dependent L-type calcium channel subunit alpha-1F [K04853]
  Cacna1s (682930): voltage-dependent L-type calcium channel subunit alpha-1S [K04857]
  Kcnq1 (84020): potassium voltage-gated channel subfamily KQT member 1 [K04926]
  Kcnq2 (170848): potassium voltage-gated channel KQT-like subfamily member 2 [K04927]
  Kcnq3 (29682): potassium voltage-gated channel KQT-like subfamily member 3 [K04928]
  Kcnq4 (298496): potassium voltage-gated channel KQT-like subfamily member 4 [K04929]
  Kcnq5 (259273): potassium voltage-gated channel KQT-like subfamily member 5 [K04930]
  Itpr1 (25262): inositol 1,4,5-trisphosphate receptor type 1 isoform 3 [K04958]
  Itpr2 (81678): inositol 1,4,5-trisphosphate receptor type 2 [K04959]
  Itpr3 (25679): inositol 1,4,5-trisphosphate receptor type 3 [K04960]
  Kcnj2 (29712): inward rectifier potassium channel 2 [K04996]
  Kcnj3 (50599): G protein-activated inward rectifier potassium channel 1 [K04997]
  Kcnj6 (25743): G protein-activated inward rectifier potassium channel 2 isoform 1 [K05000]
  Kcnj12 (117052): potassium inwardly-rectifying channel subfamily J member 12/18 [K05005]
  Kcnj14 (276720): potassium inwardly-rectifying channel subfamily J member 14 [K05007]
  Fyn (25150): tyrosine-protein kinase Fyn [K05703; EC 2.7.10.2]
  Plcb1 (24654): 1-phosphatidylinositol 4,5-bisphosphate phosphodiesterase beta-1 [K05858; EC 3.1.4.11]
  Plcb4 (25031): 1-phosphatidylinositol 4,5-bisphosphate phosphodiesterase beta-4 [K05858; EC 3.1.4.11]
  Plcb3 (29322): 1-phosphatidylinositol 4,5-bisphosphate phosphodiesterase beta-3 [K05858; EC 3.1.4.11]
  Plcb2 (85240): 1-phosphatidylinositol 4,5-bisphosphate phosphodiesterase beta-2 [K05858; EC 3.1.4.11]
  Camk4 (25050): calcium/calmodulin-dependent protein kinase type IV [K05869; EC 2.7.11.17]
  Creb1 (81646): cyclic AMP-responsive element-binding protein 1 isoform A [K05870]
  Gnb3 (60449): guanine nucleotide-binding protein G(I)/G(S)/G(T) subunit beta-3 [K07825]
  Gng2 (80850): guanine nucleotide-binding protein G(I)/G(S)/G(O) subunit gamma-2 [K07826]
  Kras (24525): GTPase KRas [K07827]
  Nras (24605): GTPase NRas [K07828]
  Adcy1 (305509): adenylate cyclase type 1 [K08041; EC 4.6.1.1]
  Adcy2 (81636): adenylate cyclase type 2 [K08042; EC 4.6.1.1]
  Adcy3 (64508): adenylate cyclase type 3 [K08043; EC 4.6.1.1]
  Adcy4 (54223): adenylate cyclase type 4 [K08044; EC 4.6.1.1]
  Adcy5 (64532): adenylate cyclase type 5 [K08045; EC 4.6.1.1]
  Adcy6 (25289): adenylate cyclase type 6 isoform 2 [K08046; EC 4.6.1.1]
  Adcy7 (84420): adenylate cyclase type 7 [K08047; EC 4.6.1.1]
  Adcy8 (29241): adenylate cyclase type 8 [K08048; EC 4.6.1.1]
  Adcy9 (302950): adenylate cyclase type 9 [K08049; EC 4.6.1.1]
  Creb5 (500131): cyclic AMP-responsive element-binding protein 5 [K09047]
  Creb3 (298400): cyclic AMP-responsive element-binding protein 3 [K09048]
  Creb3l4 (310616): cyclic AMP-responsive element-binding protein 3-like protein 4 [K09048]
  Creb3l3 (314638): cyclic AMP-responsive element-binding protein 3-like protein 3 [K09048]
  Creb3l1 (362165): cyclic AMP-responsive element-binding protein 3-like protein 1 [K09048]
  Creb3l2 (362339): cyclic AMP-responsive element-binding protein 3-like protein 2 [K09048]
  Slc5a7 (85426): high affinity choline transporter 1 [K14387]
  Slc18a3 (60422): vesicular acetylcholine transporter [K14636]
  Prkcb (25023): protein kinase C beta type isoform 2 [K19662; EC 2.7.11.13]
  Prkcg (24681): protein kinase C gamma type [K19663; EC 2.7.11.13]
  Pik3r6 (497932): phosphoinositide 3-kinase regulatory subunit 6 [K21290]

This pathway is Cholinergic synapse - Rattus norvegicus (rat).
KEGG pathway rno04725
Class: Organismal Systems > Nervous system

Acetylcholine (ACh) is a neurotransmitter widely distributed in the central (and also peripheral, autonomic and enteric) nervous system (CNS). In the CNS, ACh facilitates many functions, such as learning, memory, attention and motor control. When released in the synaptic cleft, ACh binds to two distinct types of receptors: Ionotropic nicotinic acetylcholine receptors (nAChR) and metabotropic muscarinic acetylcholine receptors (mAChRs). The activation of nAChR by ACh leads to the rapid influx of Na+ and Ca2+ and subsequent cellular depolarization. Activation of mAChRs is relatively slow (milliseconds to seconds) and, depending on the subtypes present (M1-M5), they directly alter cellular homeostasis of phospholipase C, inositol trisphosphate, cAMP, and free calcium. In the cleft, ACh may also be hydrolyzed by acetylcholinesterase (AChE) into choline and acetate. The choline derived from ACh hydrolysis is recovered by a presynaptic high-affinity choline transporter (CHT).
